Nucleotide salvage pathway in Paludibacter jiangxiensis NM7
Subsystem of AGORA2 Paludibacter jiangxiensis NM7, a genome-scale metabolic model of Paludibacter jiangxiensis NM7, version 2.01. It holds 4 reactions and 3 genes.
Reactions are grouped by the subsystem they have in other AGORA2 strains.

1. Adenine Phosphoribosyltransferase (ADPT), EC 2.4.2.7, 2.4.2.8
   Adenine + 5-Phospho-alpha-D-ribose 1-diphosphate => AMP + Diphosphate  (cytoplasm)
   Genes: PJIAN_RS03160

2. Guanine Phosphoribosyltransferase (GUAPRT), EC 2.4.2.22, 2.4.2.7, 2.4.2.8
   Guanine + 5-Phospho-alpha-D-ribose 1-diphosphate => GMP + Diphosphate  (cytoplasm)
   Genes: PJIAN_RS08085

3. Hypoxanthine Phosphoribosyltransferase (Hypoxanthine) (HXPRT), EC 2.4.2.8
   Hypoxanthine + 5-Phospho-alpha-D-ribose 1-diphosphate => IMP + Diphosphate  (cytoplasm)
   Genes: PJIAN_RS08085

4. uracil phosphoribosyltransferase (UPPRT), EC 2.4.2.9
   5-Phospho-alpha-D-ribose 1-diphosphate + uracil => Diphosphate + UMP  (cytoplasm)
   Genes: unknown gene and PJIAN_RS13825

Genes: PJIAN_RS03160, PJIAN_RS08085, PJIAN_RS13825